Organism: Methylobacterium oryzihabitans. Proteins placed by automatic annotation (unreviewed entries).

Sub-pathway: pyridoxal 5'-phosphate from pyridoxine 5'-phosphate
Step 1 of 1: pyridoxal 5'-phosphate synthase (EC 1.4.3.5). Genes: pdxH (EOE48_14755, A0A3S2V9D1)
  pyridoxine 5'-phosphate + O2 = pyridoxal 5'-phosphate + H2O2 [RHEA:15149]
  pyridoxamine 5'-phosphate + O2 + H2O = pyridoxal 5'-phosphate + H2O2 + NH4(+) [RHEA:15817]

Pathway: pyridoxal 5'-phosphate salvage (cofactor metabolism) in Methylobacterium oryzihabitans.
